L-tryptophan biosynthesis in Sulfitobacter brevis

Class: Amino-acid biosynthesis. Proteins placed by automatic annotation (unreviewed entries).

Sub-pathway: L-tryptophan from chorismate
Step 1 of 5: anthranilate synthase (EC 4.1.3.27). Genes: trpE (SAMN04488523_109155, A0A1I2CMG2)
  chorismate + L-glutamine = anthranilate + pyruvate + L-glutamate + H(+) [RHEA:21732]
Step 2 of 5: anthranilate phosphoribosyltransferase (EC 2.4.2.18). Genes: trpD (SAMN04488523_109151, A0A1I2CKF4)
  N-(5-phospho-beta-D-ribosyl)anthranilate + diphosphate = 5-phospho-alpha-D-ribose 1-diphosphate + anthranilate [RHEA:11768]
Step 3 of 5: phosphoribosylanthranilate isomerase (EC 5.3.1.24). Genes: trpF (SAMN04488523_104231, A0A1I1X8X3)
  N-(5-phospho-beta-D-ribosyl)anthranilate = 1-(2-carboxyphenylamino)-1-deoxy-D-ribulose 5-phosphate [RHEA:21540]
Step 4 of 5: indole-3-glycerol-phosphate synthase (EC 4.1.1.48). Genes: trpC (SAMN04488523_109149, A0A1I2CKH1)
  1-(2-carboxyphenylamino)-1-deoxy-D-ribulose 5-phosphate + H(+) = (1S,2R)-1-C-(indol-3-yl)glycerol 3-phosphate + CO2 + H2O [RHEA:23476]
Step 5 of 5: tryptophan synthase (EC 4.2.1.20). Genes: trpA (SAMN04488523_104146, A0A1I1WUF8), trpB (SAMN04488523_104155, A0A1I1WV67)
  (1S,2R)-1-C-(indol-3-yl)glycerol 3-phosphate + L-serine = D-glyceraldehyde 3-phosphate + L-tryptophan + H2O [RHEA:10532]
